Protein modification > phosphorylation > protein aspartate phosphatase superfamily > FCP phosphatase families > subcluster J phosphatase
Anthoceros agrestis, MapMan bin assignment (PLAZA 5.0)

Identifier: 18.4.26.1.8
Parent bin: Protein modification > phosphorylation > protein aspartate phosphatase superfamily > FCP phosphatase families

Genes assigned to this bin (1):
- AagrBONN_evm.TU.Sc2ySwM_368.1617
